PpGpp biosynthesis in Caldanaerobius fijiensis DSM 17918

Class: Purine metabolism. Proteins placed by automatic annotation (unreviewed entries).

Sub-pathway: ppGpp from GTP
Step 1 of 2: GTP diphosphokinase (EC 2.7.6.5). Genes: SAMN02746089_00333 (A0A1M4TZ81)
  GTP + ATP = guanosine 3'-diphosphate 5'-triphosphate + AMP [RHEA:22088]
